L-homocysteine biosynthesis in Mycolicibacterium vulneris

Class: Amino-acid biosynthesis. Proteins placed by automatic annotation (unreviewed entries).

Sub-pathway: L-homocysteine from S-adenosyl-L-homocysteine
Step 1 of 1: adenosylhomocysteinase (EC 3.13.2.1). Genes: ahcY (B8W69_13670, A0A1X2L144)
  S-adenosyl-L-homocysteine + H2O = L-homocysteine + adenosine [RHEA:21708]
